Organism: Marchantia polymorpha
Source: MapMan bin assignment (MapMan store resource 538)

Genes assigned to this bin (1):
- mapoly0052s0059

MapMan bin: Vesicle trafficking > anterograde trafficking > vesicle tethering > TRAPP-I tethering complex > component TRAPPC1/BET5
Identifier: 22.1.3.1.1
Parent bin: Vesicle trafficking > anterograde trafficking > vesicle tethering > TRAPP-I tethering complex
